MapMan bin: RNA biosynthesis > DNA-dependent RNA polymerase complexes > RNA polymerase I complex > subunit NRPA3
Species: Oryza sativa Japonica Group
Database: MapMan bin assignment (MapMan store resource 541)
Identifier: 15.1.1.3
Parent bin: RNA biosynthesis > DNA-dependent RNA polymerase complexes > RNA polymerase I complex

Genes assigned to this bin (1):
- LOC4332531 (uncharacterized LOC4332531)
